Receptor: Pag.A18G001520.1.v3.1
Organism: Populus alba x Populus glandulosa

Ligands in cell-cell communication lists:
1. Pag.A06G000956.1.v3.1: listed by PlantPhoneDB; from orthologs
2. Pag.A06G000956.2.v3.1: listed by PlantPhoneDB; from orthologs
3. Pag.A16G000818.2.v3.1: listed by PlantPhoneDB; from orthologs
4. Pag.B06G000856.2.v3.1: listed by PlantPhoneDB; from orthologs
5. Pag.B13G001480.1.v3.1: listed by PlantPhoneDB; from orthologs